Organism: Bos taurus

Ligands in cell-cell communication lists:
1. ADAM17: listed by ConnectomeDB2025; inferred from the human pair; PMID 22575642
2. IL1A (Interleukin-1 alpha): listed by ConnectomeDB2025; inferred from the human pair; PMID 7878046
3. IL1B (Interleukin-1 beta): listed by ConnectomeDB2025; inferred from the human pair; PMID 7878046
4. IL1RN (Interleukin-1 receptor antagonist protein): listed by ConnectomeDB2025; inferred from the human pair; PMID 1834644

Receptor: IL1R2